EMBL GEMs Sphingomonas adhaesiva NBRC 15099: Reactions with no subsystem
Organism: Sphingomonas adhaesiva NBRC 15099
18 reactions and 12 genes.

1. 3 hydroxyacyl CoA dehydratase  3 hydroxydodecanoyl CoA
   (S)-3-Hydroxydodecanoyl-CoA <=> H2O + Trans Dodec 2 enoyl CoA  (cytosol)
   Genes: WP_066707287.1

2. NAD(P)H-flavin oxidoreductase, EC 1.5.1.39
   Reduced FMN + Nicotinamide adenine dinucleotide phosphate => FMN + H+ + Nicotinamide adenine dinucleotide phosphate - reduced  (cytosol)
   Genes: WP_066707974.1

3. Glutaredoxin reductase, EC 1.8.4.2
   Glutaredoxin (oxidized) + 2 Reduced glutathione => Glutaredoxin (reduced) + Oxidized glutathione  (cytosol)
   Genes: WP_066706630.1 or WP_066707476.1

4. SCYSSL
   2 Reduced glutathione + S-Sulfo-L-cysteine <=> L-Cysteine + Oxidized glutathione + H+ + Sulfite  (cytosol)

5. Cysteine lyase (nadph)
   L-Cysteine + H+ + Nicotinamide adenine dinucleotide phosphate - reduced => L-Alanine + Hydrogen sulfide + Nicotinamide adenine dinucleotide phosphate  (cytosol)
   Genes: WP_066706892.1

6. Biomass reaction
   0.000215957 10-Formyltetrahydrofolate + 0.497466 L-Alanine + 0.000215957 S-Adenosyl-L-methionine + 0.286451 L-Arginine + 0.233442 L-Asparagine + 0.233442 L-Aspartate + 52.4155 ATP + 0.00504062 Calcium + 0.00504062 Chloride + 0.000557809 Coenzyme A + 9.68419e-05 Co2+ + 0.129292 CTP + 0.000686609 Cu2+ + 0.0886878 L-Cysteine + 0.0253397 DATP + 0.0261638 DCTP + 0.0261638 DGTP + 0.0253397 DTTP + 0.000215957 Flavin adenine dinucleotide oxidized + 0.00650293 Fe2+ + 0.00756142 Fe3+ + 0.254849 L-Glutamine + 0.254849 L-Glutamate + 0.59329 Glycine + 0.208303 GTP + 47.0666 H2O + 0.0917461 L-Histidine + 0.281354 L-Isoleucine + 0.189029 Potassium + 0.436303 L-Leucine + 0.332324 L-Lysine + 0.148832 L-Methionine + 0.00840103 Magnesium + 0.000215957 5,10-Methylenetetrahydrofolate + 0.000669178 Mn2+ + 9.68419e-05 Menaquinol 8 + 0.00177318 Nicotinamide adenine dinucleotide + 0.000432883 Nicotinamide adenine dinucleotide phosphate + 0.179414 L-Phenylalanine + 0.214074 L-Proline + 0.000215957 Pyridoxal 5'-phosphate + 0.000215957 Riboflavin + 0.208977 L-Serine + 0.004201 Sulfate + 0.000215957 5,6,7,8-Tetrahydrofolate + 0.000215957 Thiamine diphosphate + 0.245675 L-Threonine + 0.0550478 L-Tryptophan + 0.133541 L-Tyrosine + 0.0968419 Undecaprenyl-diphospho-N-acetylmuramoyl-(N-acetylglucosamine)-L-ala-D-glu-meso-2,6-diaminopimeloyl-D-ala-D-ala + 0.139553 UTP + 0.409798 L-Valine + 0.000330231 Zinc => 52.2462 ADP + 52.2462 H+ + 52.242 Phosphate + 0.749462 Diphosphate  (cytosol)

7. 3 hydroxyacyl CoA dehydrogenase  acetoacetyl CoA
   Acetoacetyl-CoA + H+ + Nicotinamide adenine dinucleotide - reduced <=> Nicotinamide adenine dinucleotide + S 3 Hydroxybutyryl CoA  (cytosol)
   Genes: WP_066709660.1

8. 3 hydroxyacyl CoA dehydratase  3 hydroxybutanoyl CoA
   S 3 Hydroxybutyryl CoA <=> Crotonoyl-CoA + H2O  (cytosol)
   Genes: WP_066707287.1

9. HOPNTAL3, EC 4.1.3.39
   4-Hydroxy-2-oxopentanoate => Acetaldehyde + Pyruvate  (cytosol)
   Genes: WP_066712501.1

10. L-alanine dehydrogenase, EC 1.4.1.1
   H+ + Nicotinamide adenine dinucleotide - reduced + Ammonium + Pyruvate => L-Alanine + H2O + Nicotinamide adenine dinucleotide  (cytosol)
   Genes: WP_066711689.1

11. 3-ketoacyl-CoA thiolase, EC 2.3.1.9
   3-Oxohexanoyl-CoA + Coenzyme A => Acetyl-CoA + Butanoyl-CoA  (cytosol)
   Genes: WP_066710735.1 or WP_066711276.1

12. 3-ketoacyl-CoA thiolase, EC 2.3.1.9
   3-Oxooctanoyl-CoA + Coenzyme A => Acetyl-CoA + Hexanoyl-CoA (n-C6:0CoA)  (cytosol)
   Genes: WP_066711276.1

13. 3-ketoacyl-CoA thiolase, EC 2.3.1.9
   3-Oxodecanoyl-CoA + Coenzyme A => Acetyl-CoA + Octanoyl-CoA (n-C8:0CoA)  (cytosol)
   Genes: WP_066711276.1

14. 3-ketoacyl-CoA thiolase, EC 2.3.1.9
   3-Oxododecanoyl-CoA + Coenzyme A => Acetyl-CoA + Decanoyl-CoA (n-C10:0CoA)  (cytosol)
   Genes: WP_066711276.1

15. 3-ketoacyl-CoA thiolase, EC 2.3.1.9
   3-Oxotetradecanoyl-CoA + Coenzyme A => Acetyl-CoA + Dodecanoyl-CoA (n-C12:0CoA)  (cytosol)
   Genes: WP_066711276.1

16. 3-ketoacyl-CoA thiolase, EC 2.3.1.9
   3-Oxohexadecanoyl-CoA + Coenzyme A => Acetyl-CoA + Tetradecanoyl-CoA (n-C14:0CoA)  (cytosol)
   Genes: WP_066711276.1

17. Phosphoglycerate kinase
   3-Phospho-D-glyceroyl phosphate + ADP <=> 3-Phospho-D-glycerate + ATP  (cytosol)
   Genes: WP_066710063.1

18. Succinyldiaminopimelate transaminase, EC 2.6.1.17
   L-Glutamate + N-Succinyl-2-L-amino-6-oxoheptanedioate => 2-Oxoglutarate + N-Succinyl-LL-2,6-diaminoheptanedioate  (cytosol)
   Genes: WP_066711372.1